Clusters of the STRING functional association network
Organism: Fusobacterium varium ATCC 27725

Mostly uncharacterized, incl. Lysin motif, and Viral process: EES64626.1, EES64630.1, EES64631.1, EES64632.2, EES64635.1, EES64636.1, EES64638.1, EES64639.1, EES64640.1, EES64642.1, EES64643.1, EES64644.2
Mixed, incl. Lysin motif, and Amidase activity: EES64638.1, EES64639.1, EES64642.1, EES64643.1, EES64644.2
Mostly uncharacterized, incl. Transposase activity, and Phage head morphogenesis domain: EES64619.2, EES64620.1, EES64621.1, EES64622.1, EES64623.1, EES64624.1, EES64625.2, EES64627.1, EES64628.1, EES64629.1, EES64633.1
Mixed, incl. Transposase activity, and Phage head morphogenesis domain: EES64619.2, EES64620.1, EES64621.1, EES64622.1, EES64623.1
Mostly uncharacterized, incl. Transposase activity, and Phage head morphogenesis domain: EES63103.1, EES63104.1, EES63105.1, EES63106.1, EES63107.1, EES63108.1, EES63109.1, EES63110.1, EES63111.1, EES63112.1, EES63113.1, EES63114.1, EES63115.1
Uncharacterized: EES63108.1, EES63109.1, EES63110.1, EES63111.1, EES63112.1, EES63113.1
Mixed, incl. Transposase activity, and Phage head morphogenesis domain: EES63103.1, EES63104.1, EES63105.1, EES63106.1, EES63107.1
Mostly uncharacterized, incl. Initiator Replication protein, and PD-(D/E)XK endonuclease-like domain superfamily: EES63076.2, EES63077.1, EES63078.1, EES63079.1, EES63080.1, EES63081.1, EES63082.1, EES63083.1, EES63084.1, EES63085.1, EES64810.1, EGR54254.1, EGR54256.1
Mixed, incl. PD-(D/E)XK endonuclease-like domain superfamily, and protein-DNA complex: EES63079.1, EES63080.1, EES63081.1, EES63082.1, EES63083.1, EES63084.1, EES63085.1, EGR54256.1
Mixed, incl. PLD-like domain, and Cro/C1-type HTH DNA-binding domain: EES64853.1, EES64854.1, EES64855.1, EES64856.2, EES64857.1, EES64858.1
Mixed, incl. Bacteriophage holin family, and Coiled coil: EES63116.1, EES63117.1, EES63118.1, EES63119.1, EES63120.1, EES63121.1, EES63122.1, EES63123.1, EES63124.1, EES63125.1
Mixed, incl. Bacteriophage holin family: EES63121.1, EES63122.1, EES63123.1, EES63124.1, EES63125.1
Mixed, incl. Coiled coil: EES63116.1, EES63117.1, EES63118.1, EES63119.1, EES63120.1
IrrE N-terminal-like domain, and Lambda repressor-like, DNA-binding domain superfamily: EES63086.1, EES63087.2, EES63088.2, EES63089.1, EES63090.1
Mismatched DNA binding, and DHH family: mutS, recJ, mutL, MutS, mutS2, EGR54266.1
Mostly uncharacterized, incl. Protein dephosphorylation, and SMAD/FHA domain superfamily: EES63388.1, EES63389.1, EES63390.2, EES63395.1, EES63396.1, EES63397.1, EES63398.1, EES63399.2, EES63400.2, EES63401.1, EES63402.1, EES63403.1, EES63404.1, EES63405.2, EES63406.1, EES63407.1, EES63409.1, EES63410.1, EES63411.1, EES63412.1, EES63413.2, EES63414.2, EES63416.1, EES63417.1, EES63418.1, EGR54242.1, EGR54243.1, EGR54244.1, EGR54236.1
Mostly uncharacterized, incl. Protein dephosphorylation, and SMAD/FHA domain superfamily: EES63395.1, EES63396.1, EES63397.1, EES63398.1, EES63399.2, EES63400.2, EES63401.1, EES63402.1, EES63403.1, EES63404.1, EES63405.2, EES63406.1, EES63407.1, EES63409.1, EES63410.1, EES63411.1, EES63412.1, EES63413.2, EES63414.2, EES63416.1, EGR54236.1
Mixed, incl. SMAD/FHA domain superfamily, and Protein kinase domain: EES63404.1, EES63405.2, EES63406.1, EES63407.1, EES63409.1, EES63410.1, EES63411.1, EES63412.1, EES63413.2, EES63414.2, EES63416.1
Mixed, incl. SMAD/FHA domain superfamily, and Protein kinase domain: EES63409.1, EES63411.1, EES63412.1, EES63413.2, EES63414.2, EES63416.1
Mixed, incl. Tetratricopeptide repeats: EES63404.1, EES63405.2, EES63406.1, EES63407.1, EES63410.1
Mostly uncharacterized, incl. Extracellular region: EES63398.1, EES63399.2, EES63400.2, EES63401.1, EES63402.1, EES63403.1
Mostly uncharacterized, incl. Signal: EES63388.1, EES63389.1, EES63390.2, EGR54242.1, EGR54243.1, EGR54244.1
DNA integration, and Helix-turn-helix domain: EES62578.2, EES62579.1, EES62580.1, EES62581.1, EES63385.1, EES63386.2, EGR54229.1, EGR54184.1, EGR54181.1, EGR54195.1, EGR54194.1
DDE transposase retroviral integrase sub-family, and Transposase: EES63385.1, EES63386.2, EGR54184.1, EGR54181.1, EGR54195.1, EGR54194.1
Mixed, incl. ABC transporter substrate binding protein, and Ferrous iron transporter FeoA domain: EES62635.1, EES62636.1, EES62637.1, EES62638.1, EES62639.1, EES62640.2, EES62641.1, feoB, EES62643.1, EES62644.1, nhaC, EES64684.1, EES64685.2, EES64689.2, EES64690.1, EES64691.1, EES64692.1
ABC transporter substrate binding protein, and ABC transporter, lipoprotein release, LolD-like: EES62635.1, EES62636.1, EES62637.1, EES62638.1, EES64690.1, EES64691.1, EES64692.1
Ferrous iron transporter FeoA domain, and Nucleoside recognition: EES62639.1, EES62640.2, EES62641.1, feoB, EES62643.1
Base excision repair: EES62411.1, nfo, ung, xth, nth
Mostly uncharacterized, incl. Cell surface, and Parallel beta-helix repeat: EES64074.1, EES64075.2, EES64076.2, EES64077.1, EES64078.1, EES64079.1, EES64080.1, EES64081.1, EES64082.2, EES64083.2, EES64084.1, EES63519.1, EGR54215.1, EGR54216.1, EGR54217.1, EGR54218.1, EGR54219.1
Mixed, incl. Cell surface, and Coiled coil: EES64074.1, EES64075.2, EES64076.2, EES64077.1, EES64078.1, EES64079.1, EES64080.1, EES64081.1, EES64082.2, EES64083.2
Mixed, incl. Cell surface, and Coiled coil: EES64077.1, EES64078.1, EES64079.1, EES64080.1, EES64081.1
Mixed, incl. Parallel beta-helix repeat, and Adhesion protein FadA: EES63519.1, EGR54215.1, EGR54216.1, EGR54217.1, EGR54218.1, EGR54219.1
Mixed, incl. Amidohydrolase, and Dicarboxylic acid transport: EES62364.1, EES62545.1, EES62546.1, EES62547.1, gltS-2, EES62867.1, ade, EES62869.1, EES62870.1, rocR, EES62872.1, EES62874.1, EES63440.1, ydaH, ydaH-2, EES64908.1, gltS-4, EES65173.1, ydaH-6, EES63796.1, hly-2, EES64047.1, EES64048.1, EGR54240.1
Mixed, incl. Sodium/glutamate symporter, and Adenine deaminase: gltS-2, EES62867.1, ade, EES62869.1, EES62870.1, rocR, EES62872.1, EES62874.1, EES63440.1, ydaH, gltS-4, EES64047.1, EES64048.1, EGR54240.1
Sodium/glutamate symporter, and Cation efflux transmembrane transporter activity: gltS-2, EES62874.1, EES63440.1, gltS-4, EES64047.1, EES64048.1
Mixed, incl. Adenine deaminase, and Azaguanine-like transporters, bacteria and archaea type: EES62867.1, ade, EES62869.1, EES62870.1, rocR, EES62872.1
Amidohydrolase, and Short chain fatty acid transporter: EES62364.1, EES62545.1, EES62546.1, EES62547.1, ydaH-2, EES64908.1, EES65173.1, ydaH-6, EES63796.1, hly-2
Amidohydrolase: EES62364.1, EES62545.1, EES62546.1, EES62547.1, EES65173.1
Aminoacylase activity, and Short chain fatty acid transporter: ydaH-2, EES64908.1, ydaH-6, EES63796.1, hly-2
Mixed, incl. Topoisomerase, and phenylalanyl-tRNA aminoacylation: DnaA, yaaA, recF, EES63993.2, EES63994.1, gyrB, gyrA, EES63997.2, EES63998.1, pheS, pheT
